Protein modification > phosphorylation > CMGC protein kinase superfamily > CK-II protein kinase heterodimer
Zea mays, MapMan bin assignment (MapMan store resource 537)

Identifier: 18.4.3.9
Parent bin: Protein modification > phosphorylation > CMGC protein kinase superfamily
Child terms with annotated genes: Protein modification > phosphorylation > CMGC protein kinase superfamily > CK-II protein kinase heterodimer > catalytic subunit alpha (5); Protein modification > phosphorylation > CMGC protein kinase superfamily > CK-II protein kinase heterodimer > regulatory subunit beta (5)

Protein modification > phosphorylation > CMGC protein kinase superfamily > CK-II protein kinase heterodimer > catalytic subunit alpha (5):
LOC542460, LOC100193188, LOC541825, LOC103625865, LOC542637

Protein modification > phosphorylation > CMGC protein kinase superfamily > CK-II protein kinase heterodimer > regulatory subunit beta (5):
- LOC542628 (uncharacterized LOC542628)
- LOC100283448 (casein kinase II subunit beta-4)
- LOC541823 (CK2 regulatory subunit B1)
- LOC541824 (casein kinase II subunit beta-4)
- LOC100274243 (uncharacterized LOC100274243)
